Pathway: RNA degradation - Haemophilus seminalis
KEGG pathway hsem03018
Organism: Haemophilus seminalis (Prokaryotes > Bacteria > other Gammaproteobacteria > Haemophilus)
Derived from the reference map by orthology, which does not show that the pathway is active here.
Class: Genetic Information Processing > Folding, sorting and degradation

The correct processing, quality control and turnover of cellular RNA molecules are critical to many aspects in the expression of genetic information. In eukaryotes, two major pathways of mRNA decay exist and both pathways are initiated by poly(A) shortening of the mRNA. In the 5' to 3' pathway, this is followed by decapping which then permits the 5' to 3' exonucleolytic degradation of transcripts. In the 3' to 5' pathway, the exosome, a large multisubunit complex, plays a key role. The exosome exists in archaeal cells, too. In bacteria, endoribonuclease E, a key enzyme involved in RNA decay and processing, organizes a protein complex called degradosome. RNase E or R interacts with the phosphate-dependent exoribonuclease polynucleotide phosphorylase, DEAD-box helicases, and additional factors in the RNA-degrading complex.

Genes:
* rppH (L3077_03775): RNA pyrophosphohydrolase [K08311; EC 3.6.1.-]
* rne (L3077_00310): ribonuclease E [K08300; EC 3.1.26.12]
* rhlB (L3077_01055): ATP-dependent RNA helicase RhlB [K03732; EC 5.6.2.7]
* eno (L3077_08685): phosphopyruvate hydratase [K01689; EC 4.2.1.11]
* pnp (L3077_00080): polyribonucleotide nucleotidyltransferase [K00962; EC 2.7.7.8]
* rnr (L3077_03545): ribonuclease R [K12573; EC 3.1.13.1]
* L3077_00090: DEAD/DEAH box helicase [K05592; EC 5.6.2.7]
* recQ (L3077_02260): DNA helicase RecQ [K03654; EC 5.6.2.4]
* rho (L3077_00115): transcription termination factor Rho [K03628]
* pfkA (L3077_04365): 6-phosphofructokinase [K00850; EC 2.7.1.11]
* dnaK (L3077_07895): molecular chaperone DnaK [K04043]
* groL (L3077_01130): chaperonin GroEL [K04077; EC 5.6.1.7]
* hfq (L3077_03960): RNA chaperone Hfq [K03666]
* pcnB (L3077_08515): polynucleotide adenylyltransferase PcnB [K00970; EC 2.7.7.19]
